A KEGG organism pathway
Organism: Acidiphilium cryptum (Prokaryotes > Bacteria > Alphaproteobacteria > Acidiphilium)
Genes are placed on KEGG's reference pathway by orthology. The organism may not use every step.

## Reaction sequence 1
1) Acetyl-[acyl-carrier protein] + Malonyl-[acyl-carrier protein] => Acetoacetyl-[acp]. Acetyl-[acyl-carrier protein] + Malonyl-[acyl-carrier protein] <=> Acetoacetyl-[acp] + CO2 + Acyl-carrier protein (R04355, EC 2.3.1.179). Catalysed by 3-oxoacyl-[acyl-carrier-protein] synthase II: Acry_1528.
2) Acetoacetyl-[acp] <=> (3R)-3-Hydroxybutanoyl-[acyl-carrier protein]. (3R)-3-Hydroxybutanoyl-[acyl-carrier protein] + NADP+ <=> Acetoacetyl-[acp] + NADPH + H+ (R04533, EC 1.1.1.100). Catalysed by 3-oxoacyl-[acyl-carrier protein] reductase: Acry_1259, Acry_1860, Acry_1526, Acry_1641.
3) (3R)-3-Hydroxybutanoyl-[acyl-carrier protein] <=> But-2-enoyl-[acyl-carrier protein]. (3R)-3-Hydroxybutanoyl-[acyl-carrier protein] <=> But-2-enoyl-[acyl-carrier protein] + H2O (R04428, EC 4.2.1.59). Catalysed by 3-hydroxyacyl-[acyl-carrier-protein] dehydratase: Acry_2447.
4) But-2-enoyl-[acyl-carrier protein] <=> Butyryl-[acp]. Butyryl-[acp] + NAD+ <=> But-2-enoyl-[acyl-carrier protein] + NADH + H+ (R04429, EC 1.3.1.9). Catalysed by enoyl-[acyl-carrier protein] reductase I: Acry_3029, Acry_0830; enoyl-[acyl-carrier protein] reductase II: Acry_1009. Alternatively: Butyryl-[acp] + NADP+ <=> But-2-enoyl-[acyl-carrier protein] + NADPH + H+ (R04430, EC 1.3.1.10). Catalysed by enoyl-[acyl-carrier protein] reductase I: Acry_3029, Acry_0830.
5) Butyryl-[acp] + Malonyl-[acyl-carrier protein] => 3-Oxohexanoyl-[acp]. Butyryl-[acp] + Malonyl-[acyl-carrier protein] <=> 3-Oxohexanoyl-[acp] + CO2 + Acyl-carrier protein (R04952, EC 2.3.1.179). Catalysed by 3-oxoacyl-[acyl-carrier-protein] synthase II: Acry_1528.
6) 3-Oxohexanoyl-[acp] <=> (3R)-3-Hydroxyhexanoyl-[acyl-carrier protein]. (3R)-3-Hydroxyhexanoyl-[acyl-carrier protein] + NADP+ <=> 3-Oxohexanoyl-[acp] + NADPH + H+ (R04953, EC 1.1.1.100). Catalysed by 3-oxoacyl-[acyl-carrier protein] reductase: Acry_1259, Acry_1860, Acry_1526, Acry_1641.
7) (3R)-3-Hydroxyhexanoyl-[acyl-carrier protein] <=> trans-Hex-2-enoyl-[acp]. (3R)-3-Hydroxyhexanoyl-[acyl-carrier protein] <=> trans-Hex-2-enoyl-[acp] + H2O (R04954, EC 4.2.1.59). Catalysed by 3-hydroxyacyl-[acyl-carrier-protein] dehydratase: Acry_2447.
8) trans-Hex-2-enoyl-[acp] <=> Hexanoyl-[acp]. Hexanoyl-[acp] + NAD+ <=> trans-Hex-2-enoyl-[acp] + NADH + H+ (R04955, EC 1.3.1.9). Catalysed by enoyl-[acyl-carrier protein] reductase I: Acry_3029, Acry_0830; enoyl-[acyl-carrier protein] reductase II: Acry_1009. Alternatively: Hexanoyl-[acp] + NADP+ <=> trans-Hex-2-enoyl-[acp] + NADPH + H+ (R04956, EC 1.3.1.10). Catalysed by enoyl-[acyl-carrier protein] reductase I: Acry_3029, Acry_0830.
9) Hexanoyl-[acp] + Malonyl-[acyl-carrier protein] => 3-Oxooctanoyl-[acp]. Hexanoyl-[acp] + Malonyl-[acyl-carrier protein] <=> 3-Oxooctanoyl-[acp] + CO2 + Acyl-carrier protein (R04957, EC 2.3.1.179). Catalysed by 3-oxoacyl-[acyl-carrier-protein] synthase II: Acry_1528.
10) 3-Oxooctanoyl-[acp] <=> (3R)-3-Hydroxyoctanoyl-[acyl-carrier protein]. (3R)-3-Hydroxyoctanoyl-[acyl-carrier protein] + NADP+ <=> 3-Oxooctanoyl-[acp] + NADPH + H+ (R04536, EC 1.1.1.100). Catalysed by 3-oxoacyl-[acyl-carrier protein] reductase: Acry_1259, Acry_1860, Acry_1526, Acry_1641.
11) (3R)-3-Hydroxyoctanoyl-[acyl-carrier protein] <=> trans-Oct-2-enoyl-[acp]. (3R)-3-Hydroxyoctanoyl-[acyl-carrier protein] <=> trans-Oct-2-enoyl-[acp] + H2O (R04537, EC 4.2.1.59). Catalysed by 3-hydroxyacyl-[acyl-carrier-protein] dehydratase: Acry_2447.
12) trans-Oct-2-enoyl-[acp] <=> Octanoyl-[acp]. Octanoyl-[acp] + NAD+ <=> trans-Oct-2-enoyl-[acp] + NADH + H+ (R04958, EC 1.3.1.9). Catalysed by enoyl-[acyl-carrier protein] reductase I: Acry_3029, Acry_0830; enoyl-[acyl-carrier protein] reductase II: Acry_1009. Alternatively: Octanoyl-[acp] + NADP+ <=> trans-Oct-2-enoyl-[acp] + NADPH + H+ (R04959, EC 1.3.1.10). Catalysed by enoyl-[acyl-carrier protein] reductase I: Acry_3029, Acry_0830.
13) Octanoyl-[acp] + Malonyl-[acyl-carrier protein] => 3-Oxodecanoyl-[acp]. Octanoyl-[acp] + Malonyl-[acyl-carrier protein] <=> 3-Oxodecanoyl-[acp] + CO2 + Acyl-carrier protein (R04960, EC 2.3.1.179). Catalysed by 3-oxoacyl-[acyl-carrier-protein] synthase II: Acry_1528.
14) 3-Oxodecanoyl-[acp] <=> (3R)-3-Hydroxydecanoyl-[acyl-carrier protein]. (3R)-3-Hydroxydecanoyl-[acyl-carrier protein] + NADP+ <=> 3-Oxodecanoyl-[acp] + NADPH (R04534, EC 1.1.1.100). Catalysed by 3-oxoacyl-[acyl-carrier protein] reductase: Acry_1259, Acry_1860, Acry_1526, Acry_1641.
15) (3R)-3-Hydroxydecanoyl-[acyl-carrier protein] <=> trans-Dec-2-enoyl-[acp]. (3R)-3-Hydroxydecanoyl-[acyl-carrier protein] <=> trans-Dec-2-enoyl-[acp] + H2O (R04535, EC 4.2.1.59). Catalysed by 3-hydroxyacyl-[acyl-carrier-protein] dehydratase: Acry_2447.
16) trans-Dec-2-enoyl-[acp] <=> Decanoyl-[acp]. Decanoyl-[acp] + NAD+ <=> trans-Dec-2-enoyl-[acp] + NADH + H+ (R04961, EC 1.3.1.9). Catalysed by enoyl-[acyl-carrier protein] reductase I: Acry_3029, Acry_0830; enoyl-[acyl-carrier protein] reductase II: Acry_1009. Alternatively: Decanoyl-[acp] + NADP+ <=> trans-Dec-2-enoyl-[acp] + NADPH + H+ (R04962, EC 1.3.1.10). Catalysed by enoyl-[acyl-carrier protein] reductase I: Acry_3029, Acry_0830.
17) Decanoyl-[acp] + Malonyl-[acyl-carrier protein] => 3-Oxododecanoyl-[acp]. Decanoyl-[acp] + Malonyl-[acyl-carrier protein] <=> 3-Oxododecanoyl-[acp] + CO2 + Acyl-carrier protein (R04963, EC 2.3.1.179). Catalysed by 3-oxoacyl-[acyl-carrier-protein] synthase II: Acry_1528.
18) 3-Oxododecanoyl-[acp] <=> (3R)-3-Hydroxydodecanoyl-[acyl-carrier protein]. (3R)-3-Hydroxydodecanoyl-[acyl-carrier protein] + NADP+ <=> 3-Oxododecanoyl-[acp] + NADPH + H+ (R04964, EC 1.1.1.100). Catalysed by 3-oxoacyl-[acyl-carrier protein] reductase: Acry_1259, Acry_1860, Acry_1526, Acry_1641.
19) (3R)-3-Hydroxydodecanoyl-[acyl-carrier protein] <=> trans-Dodec-2-enoyl-[acp]. (3R)-3-Hydroxydodecanoyl-[acyl-carrier protein] <=> trans-Dodec-2-enoyl-[acp] + H2O (R04965, EC 4.2.1.59). Catalysed by 3-hydroxyacyl-[acyl-carrier-protein] dehydratase: Acry_2447.
20) trans-Dodec-2-enoyl-[acp] <=> Dodecanoyl-[acyl-carrier protein]. Dodecanoyl-[acyl-carrier protein] + NAD+ <=> trans-Dodec-2-enoyl-[acp] + NADH + H+ (R04724, EC 1.3.1.9). Catalysed by enoyl-[acyl-carrier protein] reductase I: Acry_3029, Acry_0830; enoyl-[acyl-carrier protein] reductase II: Acry_1009. Alternatively: Dodecanoyl-[acyl-carrier protein] + NADP+ <=> trans-Dodec-2-enoyl-[acp] + NADPH + H+ (R04725, EC 1.3.1.10). Catalysed by enoyl-[acyl-carrier protein] reductase I: Acry_3029, Acry_0830.
21) Dodecanoyl-[acyl-carrier protein] + Malonyl-[acyl-carrier protein] => 3-Oxotetradecanoyl-[acp]. Dodecanoyl-[acyl-carrier protein] + Malonyl-[acyl-carrier protein] <=> 3-Oxotetradecanoyl-[acp] + CO2 + Acyl-carrier protein (R04726, EC 2.3.1.179). Catalysed by 3-oxoacyl-[acyl-carrier-protein] synthase II: Acry_1528.
22) 3-Oxotetradecanoyl-[acp] <=> (3R)-3-Hydroxytetradecanoyl-[acyl-carrier protein]. (3R)-3-Hydroxytetradecanoyl-[acyl-carrier protein] + NADP+ <=> 3-Oxotetradecanoyl-[acp] + NADPH + H+ (R04566, EC 1.1.1.100). Catalysed by 3-oxoacyl-[acyl-carrier protein] reductase: Acry_1259, Acry_1860, Acry_1526, Acry_1641.
23) (3R)-3-Hydroxytetradecanoyl-[acyl-carrier protein] <=> trans-Tetradec-2-enoyl-[acp]. (3R)-3-Hydroxytetradecanoyl-[acyl-carrier protein] <=> trans-Tetradec-2-enoyl-[acp] + H2O (R04568, EC 4.2.1.59). Catalysed by 3-hydroxyacyl-[acyl-carrier-protein] dehydratase: Acry_2447.
24) trans-Tetradec-2-enoyl-[acp] <=> Tetradecanoyl-[acp]. Tetradecanoyl-[acp] + NAD+ <=> trans-Tetradec-2-enoyl-[acp] + NADH + H+ (R04966, EC 1.3.1.9). Catalysed by enoyl-[acyl-carrier protein] reductase I: Acry_3029, Acry_0830; enoyl-[acyl-carrier protein] reductase II: Acry_1009. Alternatively: Tetradecanoyl-[acp] + NADP+ <=> trans-Tetradec-2-enoyl-[acp] + NADPH + H+ (R04967, EC 1.3.1.10). Catalysed by enoyl-[acyl-carrier protein] reductase I: Acry_3029, Acry_0830.
25) Tetradecanoyl-[acp] + Malonyl-[acyl-carrier protein] => 3-Oxohexadecanoyl-[acp]. Tetradecanoyl-[acp] + Malonyl-[acyl-carrier protein] <=> 3-Oxohexadecanoyl-[acp] + CO2 + Acyl-carrier protein (R04968, EC 2.3.1.179). Catalysed by 3-oxoacyl-[acyl-carrier-protein] synthase II: Acry_1528.
26) 3-Oxohexadecanoyl-[acp] <=> (3R)-3-Hydroxypalmitoyl-[acyl-carrier protein]. (3R)-3-Hydroxypalmitoyl-[acyl-carrier protein] + NADP+ <=> 3-Oxohexadecanoyl-[acp] + NADPH + H+ (R04543, EC 1.1.1.100). Catalysed by 3-oxoacyl-[acyl-carrier protein] reductase: Acry_1259, Acry_1860, Acry_1526, Acry_1641.
27) (3R)-3-Hydroxypalmitoyl-[acyl-carrier protein] <=> trans-Hexadec-2-enoyl-[acp]. (3R)-3-Hydroxypalmitoyl-[acyl-carrier protein] <=> trans-Hexadec-2-enoyl-[acp] + H2O (R04544, EC 4.2.1.59). Catalysed by 3-hydroxyacyl-[acyl-carrier-protein] dehydratase: Acry_2447.
28) trans-Hexadec-2-enoyl-[acp] <=> Hexadecanoyl-[acp]. Hexadecanoyl-[acp] + NAD+ <=> trans-Hexadec-2-enoyl-[acp] + NADH + H+ (R04969, EC 1.3.1.9). Catalysed by enoyl-[acyl-carrier protein] reductase I: Acry_3029, Acry_0830; enoyl-[acyl-carrier protein] reductase II: Acry_1009. Alternatively: Hexadecanoyl-[acp] + NADP+ <=> trans-Hexadec-2-enoyl-[acp] + NADPH + H+ (R04970, EC 1.3.1.10). Catalysed by enoyl-[acyl-carrier protein] reductase I: Acry_3029, Acry_0830.

## Reaction sequence 2 (genes listed for only part of it)
1) Acetyl-CoA <=> Malonyl-CoA. ATP + Acetyl-CoA + HCO3- <=> ADP + Orthophosphate + Malonyl-CoA (R00742, EC 6.4.1.2). Catalysed by acetyl-CoA carboxylase, biotin carboxylase subunit: Acry_2379; acetyl-CoA carboxylase carboxyl transferase subunit alpha: Acry_2189; acetyl-CoA carboxylase carboxyl transferase subunit beta: Acry_0845; acetyl-CoA carboxylase biotin carboxyl carrier protein: Acry_2378.
2) Malonyl-CoA => Malonyl-[acyl-carrier protein]. Malonyl-CoA + Acyl-carrier protein <=> CoA + Malonyl-[acyl-carrier protein] (R01626, EC 2.3.1.39). Catalysed by [acyl-carrier-protein] S-malonyltransferase: Acry_1525.
3) From the substrate of step 1: Acetyl-CoA => Acetyl-[acyl-carrier protein]. Reaction R01624. No gene is listed for this step.
4) Acetyl-[acyl-carrier protein] + Malonyl-[acyl-carrier protein] => Acetoacetyl-[acp]. Reaction R04355 (Acry_1528), as in step 1 of reaction sequence 1.
* Alternative to steps 3-4: Acetyl-CoA + Malonyl-[acyl-carrier protein] => Acetoacetyl-[acp]. Acetyl-CoA + Malonyl-[acyl-carrier protein] <=> Acetoacetyl-[acp] + CoA + CO2 (R10707, EC 2.3.1.180). Catalysed by 3-oxoacyl-[acyl-carrier-protein] synthase III: Acry_0269.

## Further reactions
* Hexadecanoic acid => Palmitoyl-CoA. ATP + Hexadecanoic acid + CoA <=> AMP + Palmitoyl-CoA + Diphosphate (R01280, EC 6.2.1.3). Catalysed by long-chain-fatty-acid---CoA ligase: Acry_1256, Acry_0254, Acry_0662.
* Acyl-[acyl-carrier protein] + Malonyl-[acyl-carrier protein] => 3-Oxoacyl-[acyl-carrier protein]. Acyl-[acyl-carrier protein] + Malonyl-[acyl-carrier protein] <=> 3-Oxoacyl-[acyl-carrier protein] + CO2 + Acyl-carrier protein (R02768, EC 2.3.1.179). Catalysed by 3-oxoacyl-[acyl-carrier-protein] synthase II: Acry_1528.
* 3-Oxoacyl-[acyl-carrier protein] <=> (3R)-3-Hydroxyacyl-[acyl-carrier protein]. (3R)-3-Hydroxyacyl-[acyl-carrier protein] + NADP+ <=> 3-Oxoacyl-[acyl-carrier protein] + NADPH + H+ (R02767, EC 1.1.1.100). Catalysed by 3-oxoacyl-[acyl-carrier protein] reductase: Acry_1259, Acry_1860, Acry_1526, Acry_1641.
* (3R)-3-Hydroxyacyl-[acyl-carrier protein] <=> trans-2,3-Dehydroacyl-[acyl-carrier protein]. (3R)-3-Hydroxyacyl-[acyl-carrier protein] <=> trans-2,3-Dehydroacyl-[acyl-carrier protein] + H2O (R10208, EC 4.2.1.59). Catalysed by 3-hydroxyacyl-[acyl-carrier-protein] dehydratase: Acry_2447.
* trans-2,3-Dehydroacyl-[acyl-carrier protein] <=> Acyl-[acyl-carrier protein]. Acyl-[acyl-carrier protein] + NAD+ <=> trans-2,3-Dehydroacyl-[acyl-carrier protein] + NADH + H+ (R01403, EC 1.3.1.9). Catalysed by enoyl-[acyl-carrier protein] reductase I: Acry_3029, Acry_0830; enoyl-[acyl-carrier protein] reductase II: Acry_1009.
* trans-2,3-Dehydroacyl-[acyl-carrier protein] <=> Acyl-[acyl-carrier protein]. Acyl-[acyl-carrier protein] + NADP+ <=> trans-2,3-Dehydroacyl-[acyl-carrier protein] + NADPH + H+ (R01404, EC 1.3.1.10). Catalysed by enoyl-[acyl-carrier protein] reductase I: Acry_3029, Acry_0830.
* Hexadecanoyl-[acp] + Malonyl-[acyl-carrier protein] => 3-Oxostearoyl-[acp]. Hexadecanoyl-[acp] + Malonyl-[acyl-carrier protein] <=> 3-Oxostearoyl-[acp] + Acyl-carrier protein + CO2 (R07762, EC 2.3.1.179). Catalysed by 3-oxoacyl-[acyl-carrier-protein] synthase II: Acry_1528.
* 3-Oxostearoyl-[acp] <=> (3R)-3-Hydroxyoctadecanoyl-[acyl-carrier protein]. 3-Oxostearoyl-[acp] + NADPH + H+ <=> (3R)-3-Hydroxyoctadecanoyl-[acyl-carrier protein] + NADP+ (R07763, EC 1.1.1.100). Catalysed by 3-oxoacyl-[acyl-carrier protein] reductase: Acry_1259, Acry_1860, Acry_1526, Acry_1641.
* (3R)-3-Hydroxyoctadecanoyl-[acyl-carrier protein] <=> (2E)-Octadecenoyl-[acp]. (3R)-3-Hydroxyoctadecanoyl-[acyl-carrier protein] <=> (2E)-Octadecenoyl-[acp] + H2O (R07764, EC 2.3.1.-, 4.2.1.-). Catalysed by 3-hydroxyacyl-[acyl-carrier-protein] dehydratase: Acry_2447.
* (2E)-Octadecenoyl-[acp] <=> Octadecanoyl-[acyl-carrier protein]. (2E)-Octadecenoyl-[acp] + NADH + H+ <=> Octadecanoyl-[acyl-carrier protein] + NAD+ (R07765, EC 1.3.1.9). Catalysed by enoyl-[acyl-carrier protein] reductase I: Acry_3029, Acry_0830; enoyl-[acyl-carrier protein] reductase II: Acry_1009.
* Long-chain fatty acid => Long-chain acyl-CoA. ATP + Long-chain fatty acid + CoA <=> AMP + Diphosphate + Long-chain acyl-CoA (R00390, EC 6.2.1.3). Catalysed by long-chain-fatty-acid---CoA ligase: Acry_1256, Acry_0254, Acry_0662.

## Other genes on the map
* Acry_1527: acyl carrier protein [K02078]

The pathway described above: Fatty acid biosynthesis - Acidiphilium cryptum
KEGG pathway acr00061
Class: Metabolism > Lipid metabolism

## Modules complete in this genome
* beta-Oxidation, acyl-CoA synthesis (M00086)
* Fatty acid biosynthesis, initiation (M00082)
* Fatty acid biosynthesis, elongation (M00083)
